# Long-term depression - Ovis aries (sheep)
KEGG pathway oas04730
Organism: Ovis aries (sheep) (Eukaryotes > Animals > Mammals > Artiodactyla)
Derived from the reference map by orthology, which does not show that the pathway is active here.
Class: Organismal Systems > Nervous system

Cerebellar long-term depression (LTD), thought to be a molecular and cellular basis for cerebellar learning, is a process involving a decrease in the synaptic strength between parallel fiber (PF) and Purkinje cells (PCs) induced by the conjunctive activation of PFs and climbing fiber (CF). Multiple signal transduction pathways have been shown to be involved in this process. Activation of PFs terminating on spines in dendritic branchlets leads to glutamate release and activation of both AMPA and mGluRs. Activation of CFs, which make multiple synaptic contacts on proximal dendrites, also via AMPA receptors, opens voltage-gated calcium channels (VGCCs) and causes a generalized influx of calcium. These cellular signals, generated from two different synaptic origins, trigger a cascade of events culminating in a phosphorylation-dependent, long-term reduction in AMPA receptor sensitivity at the PF-PC synapse. This may take place either through receptor internalization and/or through receptor desensitization.

Interactions and regulation (reference wiring, genes placed by orthology)
- NOS1 is linked to GUCY1A2 group (GUCY1A2, GUCY1A1, GUCY1B1, 101106088 [GUCY1B]) and HRAS group (HRAS, KRAS, NRAS, 114114919 [HRAS]) via Nitric oxide.
- HRAS group activates BRAF/RAF1/ARAF.
- BRAF/RAF1/ARAF activates MAP2K1/MAP2K2.
- MAP2K1/MAP2K2 activates MAPK1/MAPK3.
- MAPK1/MAPK3 activates PLA2G4A group (PLA2G4A, PLA2G4B, PLA2G4E, PLA2G4D, PLA2G4F).
- PLA2G4A group is linked to PRKCA/PRKCB/PRKCG via Arachidonate.
- PRKCA/PRKCB/PRKCG is linked to CACNA1A via Calcium cation.
- CACNA1A is linked to Calcium cation via PRKCA/PRKCB/PRKCG.
- GUCY1A2 group is linked to PRKG1/PRKG2 via 3',5'-Cyclic GMP.
- PRKG1/PRKG2 activates PPP1R17.
- PPP1R17 inhibits PPP2R1B group (PPP2R1B, PPP2R1A, PPP2CB, PPP2CA, 101109519 [PPP2R1], 114111443 [PPP2R1], 101108352 [PPP2C]).
- PPP2R1B group inhibits MAP2K1/MAP2K2, MAPK1/MAPK3 and PRKCA/PRKCB/PRKCG.
- GRID2 is linked to L-Glutamate (relation type not given).
- GRM1 is linked to L-Glutamate (relation type not given).
- GRM1 activates GNA12 group (GNA12, GNAO1, GNAZ, GNAI2, GNAI3, GNAI1, GNAS, GNA13, 101102411 [GNAS]) and GNAQ/GNA11.
- GNAQ/GNA11 activates PLCB1 group (PLCB1, PLCB4, PLCB2, PLCB3).
- PLCB1 group is linked to PRKCA/PRKCB/PRKCG via Diacylglycerol.
- PLCB1 group is linked to ITPR1/ITPR2/ITPR3 via D-myo-Inositol 1,4,5-trisphosphate.
- GNA12 group activates PLA2G4A group.
- GRIA1/GRIA2/GRIA3 is linked to L-Glutamate (relation type not given).
- GRIA1/GRIA2/GRIA3 activates LYN.
- LYN activates PRKCA/PRKCB/PRKCG.
- RYR1 is linked to Calcium cation and CACNA1A via PRKCA/PRKCB/PRKCG.
- CRH activates CRHR1.
- CRHR1 activates GNA12 group.
- IGF1 activates IGF1R.
- IGF1R activates GNA12 group.

Genes
- PRKCA (101110074): protein kinase C alpha type isoform X1 [K02677; EC 2.7.11.13]
- HRAS (101104357): GTPase HRas isoform X1 [K02833]
- 114114919: GTPase HRas-like [K02833]
- PPP2R1B (101108511): serine/threonine-protein phosphatase 2A 65 kDa regulatory subunit A beta isoform isoform X2 [K03456]
- 101109519: serine/threonine-protein phosphatase 2A regulatory subunit A [K03456]
- PPP2R1A (101115302): serine/threonine-protein phosphatase 2A 65 kDa regulatory subunit A alpha isoform [K03456]
- 114111443: serine/threonine-protein phosphatase 2A regulatory subunit A [K03456]
- CACNA1A (101120920): voltage-dependent P/Q-type calcium channel subunit alpha-1A isoform X1 [K04344]
- GNA12 (101111070): guanine nucleotide-binding protein subunit alpha-12 isoform X1 [K04346]
- BRAF (101107438): serine/threonine-protein kinase B-raf isoform X3 [K04365; EC 2.7.11.1]
- RAF1 (101103190): RAF proto-oncogene serine/threonine-protein kinase [K04366; EC 2.7.11.1]
- MAP2K1 (101123635): dual specificity mitogen-activated protein kinase kinase 1 isoform X2 [K04368; EC 2.7.12.2]
- MAP2K2 (101113846): dual specificity mitogen-activated protein kinase kinase 2 isoform X1 [K04369; EC 2.7.12.2]
- MAPK1 (101115485): mitogen-activated protein kinase 1 isoform X2 [K04371; EC 2.7.11.24]
- MAPK3 (101123008): mitogen-activated protein kinase 3 [K04371; EC 2.7.11.24]
- 101108352: serine/threonine-protein phosphatase 2A catalytic subunit alpha isoform-like [K04382; EC 3.1.3.16]
- PPP2CB (101114930): serine/threonine-protein phosphatase 2A catalytic subunit beta isoform [K04382; EC 3.1.3.16]
- PPP2CA (443009): serine/threonine-protein phosphatase 2A catalytic subunit alpha isoform isoform X1 [K04382; EC 3.1.3.16]
- GNAO1 (101119495): guanine nucleotide-binding protein G(o) subunit alpha isoform X1 [K04534]
- GNAZ (106991715): guanine nucleotide-binding protein G(z) subunit alpha [K04535]
- CRHR1 (443025): corticotropin-releasing factor receptor 1 precursor [K04578]
- GRM1 (443101): metabotropic glutamate receptor 1 isoform X1 [K04603]
- GNAI2 (100302341): guanine nucleotide-binding protein G(i) subunit alpha-2 [K04630]
- GNAI3 (101103693): guanine nucleotide-binding protein G(i) subunit alpha-3 [K04630]
- GNAI1 (101116393): guanine nucleotide-binding protein G(i) subunit alpha-1 [K04630]
- 101102411: neuroendocrine secretory protein 55 [K04632]
- GNAS (101115640): guanine nucleotide-binding protein G(s) subunit alpha isoforms short isoform X5 [K04632]
- GNAQ (101112295): guanine nucleotide-binding protein G(q) subunit alpha [K04634]
- GNA11 (101119215): guanine nucleotide-binding protein subunit alpha-11 [K04635]
- GNA13 (101117003): guanine nucleotide-binding protein subunit alpha-13 [K04639]
- ITPR1 (101108864): inositol 1,4,5-trisphosphate receptor type 1 isoform X4 [K04958]
- ITPR2 (101113317): inositol 1,4,5-trisphosphate receptor type 2 isoform X2 [K04959]
- ITPR3 (114109674): inositol 1,4,5-trisphosphate receptor type 3 isoform X2 [K04960]
- RYR1 (101112591): ryanodine receptor 1 isoform X2 [K04961]
- IGF1R (443515): insulin-like growth factor 1 receptor [K05087; EC 2.7.10.1]
- GRIA1 (443271): glutamate receptor 1 isoform X3 [K05197]
- GRIA2 (443272): glutamate receptor 2 isoform X1 [K05198]
- GRIA3 (443273): glutamate receptor 3 isoform X2 [K05199]
- GRID2 (101117078): glutamate receptor ionotropic, delta-2 [K05207]
- CRH (101121525): corticoliberin [K05256]
- IGF1 (443318): insulin-like growth factor I precursor [K05459]
- LYN (100302103): tyrosine-protein kinase Lyn [K05854; EC 2.7.10.2]
- PLCB1 (101103585): 1-phosphatidylinositol 4,5-bisphosphate phosphodiesterase beta-1 isoform X1 [K05858; EC 3.1.4.11]
- PLCB4 (101106864): 1-phosphatidylinositol 4,5-bisphosphate phosphodiesterase beta-4 isoform X9 [K05858; EC 3.1.4.11]
- PLCB2 (101113074): 1-phosphatidylinositol 4,5-bisphosphate phosphodiesterase beta-2 isoform X1 [K05858; EC 3.1.4.11]
- PLCB3 (101116105): 1-phosphatidylinositol 4,5-bisphosphate phosphodiesterase beta-3 [K05858; EC 3.1.4.11]
- PRKG1 (443010): cGMP-dependent protein kinase 1 isoform X2 [K07376; EC 2.7.11.12]
- KRAS (101114005): GTPase KRas isoform X1 [K07827]
- NRAS (101102438): GTPase NRas [K07828]
- PPP1R17 (101122101): protein phosphatase 1 regulatory subunit 17 [K08067]
- ARAF (100305131): serine/threonine-protein kinase A-Raf [K08845; EC 2.7.11.1]
- GUCY1A2 (101104339): guanylate cyclase soluble subunit alpha-2 [K12318; EC 4.6.1.2]
- GUCY1A1 (101110000): guanylate cyclase soluble subunit alpha-1 isoform X1 [K12318; EC 4.6.1.2]
- 101106088: LOW QUALITY PROTEIN: guanylate cyclase soluble subunit beta-2-like [K12319; EC 4.6.1.2]
- GUCY1B1 (443165): guanylate cyclase soluble subunit beta-1 isoform X2 [K12319; EC 4.6.1.2]
- NOS1 (443533): nitric oxide synthase 1 isoform X1 [K13240; EC 1.14.13.39]
- PLA2G4A (101111472): cytosolic phospholipase A2 [K16342; EC 3.1.1.4]
- PLA2G4B (101115372): cytosolic phospholipase A2 beta isoform X1 [K16342; EC 3.1.1.4]
- PLA2G4E (101115878): cytosolic phospholipase A2 epsilon isoform X2 [K16342; EC 3.1.1.4]
- PLA2G4D (101116150): cytosolic phospholipase A2 delta isoform X1 [K16342; EC 3.1.1.4]
- PLA2G4F (101116403): cytosolic phospholipase A2 zeta isoform X1 [K16342; EC 3.1.1.4]
- PRKG2 (101113758): cGMP-dependent protein kinase 2 isoform X3 [K19477; EC 2.7.11.12]
- PRKCB (101118410): protein kinase C beta type isoform X1 [K19662; EC 2.7.11.13]
- PRKCG (101116423): protein kinase C gamma type [K19663; EC 2.7.11.13]
